UDP-alpha-D-glucuronate biosynthesis in Marilutibacter alkalisoli

Class: Nucleotide-sugar biosynthesis. Proteins placed by automatic annotation (unreviewed entries).

Sub-pathway: UDP-alpha-D-glucuronate from UDP-alpha-D-glucose
Step 1 of 1: UDP-glucose 6-dehydrogenase (EC 1.1.1.22). Genes: FKV23_07450 (A0A514BRE0)
  UDP-alpha-D-glucose + 2 NAD(+) + H2O = UDP-alpha-D-glucuronate + 2 NADH + 3 H(+) [RHEA:23596]
